Organism: Mus musculus (translated from human by orthology)

Regulation collected from pathway and interaction resources:
Signalling regulators without a cited paper, each activates [this gene product]: Bub1 [PhosphoNetworks, Wang]

Target: Las1l
Identifier: A2BE28
Protein name: Ribosomal biogenesis protein LAS1L